1-deoxy-D-xylulose 5-phosphate biosynthesis in Idiomarina ramblicola

Class: Metabolic intermediate biosynthesis. Proteins placed by automatic annotation (unreviewed entries).

Sub-pathway: 1-deoxy-D-xylulose 5-phosphate from D-glyceraldehyde 3-phosphate and pyruvate
Step 1 of 1: 1-deoxy-D-xylulose-5-phosphate synthase (EC 2.2.1.7). Genes: dxs (CWI78_09260, A0A432YYE2)
  D-glyceraldehyde 3-phosphate + pyruvate + H(+) = 1-deoxy-D-xylulose 5-phosphate + CO2 [RHEA:12605]
